Hopanoid biosynthesis in Caballeronia concitans

Class: Secondary metabolite biosynthesis. Proteins placed by automatic annotation (unreviewed entries).

Other members. Genes: AWB72_03746 (A0A658R0N6)
